Organism: Mammaliicoccus stepanovicii. Proteins placed by automatic annotation (unreviewed entries).

Sub-pathway: L-valine from pyruvate
Step 1 of 4: acetolactate synthase (EC 2.2.1.6). Genes: ilvB (SAMEA4384403_00701, A0A239YQ11), ilvH (SAMEA4384403_00700, A0A239YR39)
  2 pyruvate + H(+) = (2S)-2-acetolactate + CO2 [RHEA:25249]
Step 2 of 4: ketol-acid reductoisomerase (NADP(+)) (EC 1.1.1.86); ketol-acid reductoisomerase [NAD(P)(+)] (EC 1.1.1.383). Genes: ilvC (SAMEA4384403_00699, A0A239YPY3)
  (2R)-2,3-dihydroxy-3-methylbutanoate + NADP(+) = (2S)-2-acetolactate + NADPH + H(+) [RHEA:22068]
  (2R,3R)-2,3-dihydroxy-3-methylpentanoate + NADP(+) = (S)-2-ethyl-2-hydroxy-3-oxobutanoate + NADPH + H(+) [RHEA:13493]
Step 3 of 4: dihydroxy-acid dehydratase (EC 4.2.1.9). Genes: ilvD (SAMEA4384403_00702, A0A239YR59)
  (2R,3R)-2,3-dihydroxy-3-methylpentanoate = (S)-3-methyl-2-oxopentanoate + H2O [RHEA:27694]
  (2R)-2,3-dihydroxy-3-methylbutanoate = 3-methyl-2-oxobutanoate + H2O [RHEA:24809]
Step 4 of 4: branched-chain-amino-acid transaminase (EC 2.6.1.42). Genes: ilvE (SAMEA4384403_02302, A0A240A8H2)
  L-isoleucine + 2-oxoglutarate = (S)-3-methyl-2-oxopentanoate + L-glutamate [RHEA:24801]
  L-leucine + 2-oxoglutarate = 4-methyl-2-oxopentanoate + L-glutamate [RHEA:18321]
  L-valine + 2-oxoglutarate = 3-methyl-2-oxobutanoate + L-glutamate [RHEA:24813]

Pathway: L-valine biosynthesis (amino-acid biosynthesis) in Mammaliicoccus stepanovicii.
